Organism: Anaerosolibacter carboniphilus. Proteins placed by automatic annotation (unreviewed entries).

Sub-pathway: D-glyceraldehyde 3-phosphate and glycerone phosphate from D-glucose
Step 2 of 4: glucose-6-phosphate isomerase (EC 5.3.1.9). Genes: pgi (HNQ80_003863, A0A841L0L5)
  alpha-D-glucose 6-phosphate = beta-D-fructose 6-phosphate [RHEA:11816]
Step 3 of 4: 6-phosphofructokinase (EC 2.7.1.11). Genes: pfkA (HNQ80_001939, A0A841KUI0), pfkA (HNQ80_003410, A0A841KV07), pfkA (HNQ80_004007, A0A841KWP9)
  beta-D-fructose 6-phosphate + ATP = beta-D-fructose 1,6-bisphosphate + ADP + H(+) [RHEA:16109]
Step 4 of 4: fructose-bisphosphate aldolase (EC 4.1.2.13). Genes: HNQ80_004794 (A0A841L377)
  beta-D-fructose 1,6-bisphosphate = D-glyceraldehyde 3-phosphate + dihydroxyacetone phosphate [RHEA:14729]

Sub-pathway: D-glyceraldehyde 3-phosphate from glycerone phosphate
Step 1 of 1: triose-phosphate isomerase (EC 5.3.1.1). Genes: tpiA (HNQ80_000638, A0A841KWK3), HNQ80_003488 (A0A841L4N8)
  D-glyceraldehyde 3-phosphate = dihydroxyacetone phosphate [RHEA:18585]

Sub-pathway: pyruvate from D-glyceraldehyde 3-phosphate
Step 2 of 5: phosphoglycerate kinase (EC 2.7.2.3). Genes: pgk (HNQ80_000639, A0A841KM89)
  (2R)-3-phosphoglycerate + ATP = (2R)-3-phospho-glyceroyl phosphate + ADP [RHEA:14801]
Step 3 of 5: phosphoglycerate mutase (2,3-diphosphoglycerate-dependent) (EC 5.4.2.11); phosphoglycerate mutase (2,3-diphosphoglycerate-independent) (EC 5.4.2.12). Genes: gpmI (HNQ80_004928, A0A841KZL6)
  (2R)-2-phosphoglycerate = (2R)-3-phosphoglycerate [RHEA:15901]
Step 4 of 5: phosphopyruvate hydratase (EC 4.2.1.11). Genes: eno (HNQ80_000637, A0A841KL24), eno (HNQ80_004254, A0A841KWV7)
  (2R)-2-phosphoglycerate = phosphoenolpyruvate + H2O [RHEA:10164]
Step 5 of 5: pyruvate kinase (EC 2.7.1.40). Genes: HNQ80_001940 (A0A841L0D3)
  pyruvate + ATP = phosphoenolpyruvate + ADP + H(+) [RHEA:18157]

Pathway: glycolysis (carbohydrate degradation) in Anaerosolibacter carboniphilus.
